phosphatidylcholine biosynthesis III

Organism: Oryza nivara
Source: OnivaraCyc enzyme list, placed on PMN pathways by enzyme name (computationally predicted pathway/genome database)

Reaction steps:
1. S-adenosyl-L-methionine + O-phosphoethanolamine => H+ + S-adenosyl-L-homocysteine + N-methylethanolamine phosphate (EC 2.1.1.103; 2.1.1.103-RXN)
   enzyme: phosphoethanolamine N-methyltransferase, encoded by ONIVA01G31440, ONIVA05G25910, ONIVA05G15020, ONIVA10G14510, ONIVA01G42030, ONIVA06G28370
2. H+ + N-methylethanolamine phosphate + CTP => CDP-N-methylethanolamine + diphosphate (EC 2.7.7.57; 2.7.7.57-RXN)
   no enzyme is linked to this step in the database
3. CDP-N-methylethanolamine + a 1,2-diacyl-sn-glycerol => a phosphatidyl-N-methylethanolamine + CMP + H+ (EC 2.7.8; RXN4FS-1)
   no enzyme is linked to this step in the database
4. S-adenosyl-L-methionine + a phosphatidyl-N-methylethanolamine => a phosphatidyl-N-dimethylethanolamine + H+ + S-adenosyl-L-homocysteine (EC 2.1.1.71; 2.1.1.71-RXN)
   enzyme: phosphatidyl-N-methylethanolamine N-methyltransferase, encoded by ONIVA02G26730
5. S-adenosyl-L-methionine + a phosphatidyl-N-dimethylethanolamine => a phosphatidylcholine + S-adenosyl-L-homocysteine + H+ (EC 2.1.1.71; RXN4FS-2)
   no enzyme is linked to this step in the database

Genes (7): ONIVA01G31440, ONIVA05G25910, ONIVA05G15020, ONIVA10G14510, ONIVA01G42030, ONIVA06G28370, ONIVA02G26730

Identifier: PWY4FS-3
Pathway class: Phosphatidylcholine Biosynthesis
Evidence in the reference record: experimental
References: PMID 16666464, 16666397, 7998981

Summary (from the reference record of this pathway):
Phosphatidylcholine is one of the major constituents of membrane phospholipids (see superpathway of phospholipid biosynthesis II (plants)). The phosphatidylcholine biosynthetic pathways vary among different organisms. There are at least four alternative routes have been reported in plants. Two additional routes were reported in animals[PMID 438165] and bacteria[PMID 10858449]. 1) The Kennedy pathway (phosphatidylcholine biosynthesis I) depends on choline kinase and on the availability of choline. 2) The second pathway (phosphatidylcholine biosynthesis II) depends on three consecutive N-methylation steps that are carried out on phospho-bases, phosphoethanolamine, phospho-N-methylethanolamine, and phospho-N-dimethylethanolamine. 3) The third pathway (depicted here) depends on an initial N-methylation with phospho-base phosphoethanolamine, and followed by two downstream N-methylations on phosphatidyl-bases, phosphatidyl-N-methylethanolamine and phosphatidyl-N-dimethylethanolamine. In plants, phosphatidyl-N-methylethanolamine is believed to be derived from CDP-methylethanolamine, whereas in animals, it is a direct methylation product from phosphatidylethanolamine[PMID 438165]. 4) The forth pathway (phosphatidylcholine biosynthesis IV) depends on two N-methylations with phospho-base phosphoethanolamine and phospho-N-methylethanolamine, followed by a downstream N-methylation on phosphatidyl-base phosphatidyl-N-dimethylethanolamine. Radio tracer experiments with crude cell extracts suggested such a pathway in soybean and carrot [PMID 16666464].
